# PC-MYB1 targets

Organism: Arabidopsis thaliana
Source: PlantRegMap
Method: promoter motif matches that lie in conserved elements or pass the FunTFBS conservation filter

Targets with a functional binding site (FunTFBS) (94):
ENODL3, AT1G04030, AT4G38060, 3xHMG-box1, SAUR36, AT4G35725, AT3G58110, AT5G40490, AT4G15140, NACA3, MK, AT3G03130, AT5G27440, AT1G77250, AT5G08430, KRP2, AT4G15830, AT3G03140, CYCB1;3, TES, AT5G53730, AT1G15730, CDKD1;1, AT4G15840, AT5G36800,
AT5G37010, AGP1, AT3G55646, AT3G14190, AT1G64050, PUB38, AT5G66330, AT3G53380, AT3G48210, AT1G04380, TPX2, AT1G06070, AT3G12870, ET2, CYC1BAT, CYCB2;3, AT5G13845, AGP17, AT5G55220, AT3G52110, AT5G55520, SPP2, SNRK2.5, CYCB2;4, ENODL13,
TKL, PDCB5, AT4G32920, AT3G56810, AT5G44040, AT4G27660, AT4G34480, TBL4, AT5G05965, MAD2, TTN1, AT3G12880, CYCB2;2, AT1G35610, CHR11, AT3G51720, UVR3, PME5, AT3G43110, AT3G02120, AT3G56360, AT5G03330, AT4G24265, AT2G22122, SDG35,
CYCB2;1, MAKR3, AT5G41110, AT1G06475, AT5G42330, XT2, AT5G03870, AT4G35730, SEH1H, AT2G45290, SK13, CCB4, AT1G51405, AT3G09980, AT5G36710, HOG1, CRN, AT5G23400, AT3G17020

Targets with a motif in a conserved element (237):
HON5 AT4G18570 AT3G26380 AFB2 AT5G66770 CLUB AT4G32910 AT1G75388 HAI2 AT5G49138 AT5G11225 RBL7 UBC22 ATMG00460 AT3G05270 LACS9 ABCB6 AT4G28260 PBS3 KLCR1 SKIP5 AT3G26115 AT3G15550 AT3G15830 AT1G12590
AT5G10400 AAE13 CSP41A HPR AFB3 AT1G16080 BUBR1 APK AT3G44955 AT5G48460 AT4G14330 MRLK PRHA ACO2 TLP8 AT1G62450 HAP2 ACD1-LIKE AT4G02800 ftsh7 AT3G02640 CDC20.2 AT1G75640 AT1G65710 AT1G21920
AUR1 AT2G16270 AT3G48480 AT4G29110 AT5G59395 AT2G20590 TOP3A RS27A AT2G37420 AT5G04830 AT5G59610 AT2G29030 AT1G08240 AT3G02840 EXPB2 PAL2 AT5G45745 AT5G25520 VPS35A FIB AT1G26290 BIP1 AT2G01630 AT2G07794 AT5G02830
AT5G59400 AT1G62310 AT4G36660 AT5G01420 AGP18 AT3G03440 GL2 EDA18 AT3G51230 AT4G28230 DIN10 AT5G25590 AT5G56120 AT5G14450 ATXRCC1 AT5G15510 UVI4-LIKE AT4G01730 VAB1 PAL1 CYCA1;1 IAA19 AT3G51930 AT5G38300 AT4G03010
AT2G24240 ZAP1 XTH9 AT5G15500 AT1G22040 OTP51 ELF9 FCLY HIK AT1G33330 AT1G01880 AT2G23530 AT1G62780 AT2G28605 AT5G48310 AT4G30130 AT1G15320 AT2G34190 AT5G64910 PATL1 ECIP1 AT4G01960 iqd15 AT3G51940 AT2G45780
AT5G60310 ABCB23 AT2G28625 AT3G57600 DiT1 AT4G01810 PMM AT5G16250 AT1G22270 AT1G67238 IMK2 AT5G53050 AT1G31335 TIC DAZ3 GH3.3 GSL1 AT2G25890 MSL6 AT2G43110 AT4G25660 PHOS32 AT1G05920 PHT4;6 FBS1
AT5G45700 RBCS1A AT4G03610 ATSMC2 AT2G37610 AT4G18815 PIP1C PDV2 AT5G59385 CYCB1;1 AT5G55830 AT1G77660 CMPG1 AT5G13100 AT5G14440 AT4G03600 AT1G76020 AT7SL-1 RPB5E AT2G37320 AT5G25510 AT3G61100 AT4G08630 AT4G18810 MAPR3
AT2G19090 AT3G46585 CDC48C BGLU15 RDR2 WRKY17 AT3G61111 CAT8 AT1G70340 AT1G30690 AT1G15330 AUR2 AT1G01830 AT3G26050 AT4G40030 AT3G53730 AT1G67920 PDE337 AT2G27850 AT4G03370 AT3G62650 RD28 NIP5;1 ENODL4 NOA1
AT1G66250 HON4 AT2G42110 ZYP1a CDKD1;3 AT1G23790 PnsB5 AT2G30350 AT2G37070 RbcX2 AT4G32900 AT4G26660 AT1G30600 XK-1 CDC20.1 BRU6 EXPB3 AT5G42200 ENODL14 TRM27 AT1G68350 HAI1 GC1 AT5G11325 AT5G57950
AT2G05753 AT1G18550 bZIP44 AT2G02960 MSL4 SKIP1 SYP111 RABA1c CSLD5 AT1G67340 LCL1 AT4G14320

Transcription factor gene: AT4G32730
Family: MYB
Product: Homeodomain-like protein
